A KEGG organism pathway
Organism: Sinocyclocheilus anshuiensis (Eukaryotes > Animals > Fishes > Cypriniformes)
Genes are placed on KEGG's reference pathway by orthology. The organism may not use every step.

## Reaction sequence 1
Step 1: Propanoyl-CoA => (S)-Methylmalonyl-CoA. ATP + Propanoyl-CoA + HCO3- <=> ADP + Orthophosphate + (S)-Methylmalonyl-CoA (R01859, EC 6.4.1.3). Catalysed by propionyl-CoA carboxylase alpha subunit: 107654247, pcca (107699088); propionyl-CoA carboxylase beta subunit: 107680238, 107688488.
Step 2: (S)-Methylmalonyl-CoA => (R)-Methylmalonyl-CoA. (R)-Methylmalonyl-CoA <=> (S)-Methylmalonyl-CoA (R02765, EC 5.1.99.1). Catalysed by methylmalonyl-CoA/ethylmalonyl-CoA epimerase: 107670763, mcee (107700438).
Step 3: (R)-Methylmalonyl-CoA <=> Succinyl-CoA (R00833, EC 5.4.99.2). Catalysed by methylmalonyl-CoA mutase: 107667609, 107697172.

## Reaction sequence 2 (genes listed for only part of it)
Step 1: D-Ribulose 1,5-bisphosphate => 2-Phosphoglycolate + 3-Phospho-D-glycerate. Reaction R03140. No gene is listed for this step.
Step 2: 2-Phosphoglycolate => Glycolate. 2-Phosphoglycolate + H2O <=> Glycolate + Orthophosphate (R01334, EC 3.1.3.18). Catalysed by phosphoglycolate phosphatase: 107669208, 107699876.
Step 3: Glycolate + Oxygen <=> Glyoxylate + Hydrogen peroxide (R00475, EC 1.1.3.15). Catalysed by (S)-2-hydroxy-acid oxidase: 107658196, 107663152, hao2 (107668850), 107678730.
Step 4: Hydrogen peroxide => Oxygen. 2 Hydrogen peroxide <=> Oxygen + 2 H2O (R00009, EC 1.11.1.6). Catalysed by catalase: cat (107673277), 107680148.
Step 5: From the product of step 3: Glyoxylate + L-Glutamate => 2-Oxoglutarate + Glycine. Glycine + 2-Oxoglutarate <=> Glyoxylate + L-Glutamate (R00372, EC 2.6.1.44). Catalysed by alanine-glyoxylate transaminase / (R)-3-amino-2-methylpropionate-pyruvate transaminase: agxt2 (107662137); alanine-glyoxylate transaminase / serine-glyoxylate transaminase / serine-pyruvate transaminase: 107691560, 107693722, 107696749.
* Alternative to step 5: Glyoxylate => Glycine. L-Alanine + Glyoxylate <=> Pyruvate + Glycine (R00369, EC 2.6.1.44). Catalysed by alanine-glyoxylate transaminase / (R)-3-amino-2-methylpropionate-pyruvate transaminase: agxt2; alanine-glyoxylate transaminase / serine-glyoxylate transaminase / serine-pyruvate transaminase: 107691560, 107693722, 107696749.
Step 6: Glycine => L-Serine. 5,10-Methylenetetrahydrofolate + Glycine + H2O <=> Tetrahydrofolate + L-Serine (R00945, EC 2.1.2.1). Catalysed by glycine hydroxymethyltransferase: 107674655, shmt2 (107676149), 107701799, 107703425.
Step 7: L-Serine + Glyoxylate <=> Hydroxypyruvate + Glycine (R00588, EC 2.6.1.45). Catalysed by alanine-glyoxylate transaminase / serine-glyoxylate transaminase / serine-pyruvate transaminase: 107691560, 107693722, 107696749.
Step 8: Hydroxypyruvate => D-Glycerate. D-Glycerate + NAD+ <=> Hydroxypyruvate + NADH + H+ (R01388, EC 1.1.1.81). Catalysed by glyoxylate/hydroxypyruvate reductase: 107656243, 107680659, grhprb (107702374). Alternatively: D-Glycerate + NADP+ <=> Hydroxypyruvate + NADPH + H+ (R01392, EC 1.1.1.79, 1.1.1.81). Catalysed by glyoxylate/hydroxypyruvate reductase: 107656243, 107680659, grhprb.
Step 9: D-Glycerate => 3-Phospho-D-glycerate. Reaction R01514. No gene is listed for this step.
Step 10: From the product of step 7: Glycine => Ammonia. Glycine + Tetrahydrofolate + NAD+ <=> 5,10-Methylenetetrahydrofolate + Ammonia + CO2 + NADH + H+ (R01221, EC 1.4.1.27). Catalysed by glycine cleavage system P protein (glycine dehydrogenase): 107672552, 107699756; dihydrolipoyl dehydrogenase: 107659488, dld (107698255); glycine cleavage system T protein (aminomethyltransferase): 107679535.

## Reaction sequence 3 (genes listed for only part of it)
Step 1: Acetyl-CoA + Oxaloacetate <=> Citrate. Citrate + CoA <=> Acetyl-CoA + H2O + Oxaloacetate (R00351, EC 2.3.3.1). Catalysed by citrate synthase: 107671863, cs (107697968).
Step 2: Citrate <=> cis-Aconitate. Citrate <=> cis-Aconitate + H2O (R01325, EC 4.2.1.3). Catalysed by aconitate hydratase: 107663183, 107675411, 107691833, aco2 (107692062).
Step 3: cis-Aconitate <=> Isocitrate. Isocitrate <=> cis-Aconitate + H2O (R01900, EC 4.2.1.3). Catalysed by aconitate hydratase: 107663183, 107675411, 107691833, aco2.
Step 4: Isocitrate => Glyoxylate. Reaction R00479. No gene is listed for this step.
Step 5: Acetyl-CoA + Glyoxylate => (S)-Malate. Reaction R00472 or R00473 then R10612. No gene is listed for this step.
Step 6: (S)-Malate <=> Oxaloacetate. (S)-Malate + NAD+ <=> Oxaloacetate + NADH + H+ (R00342, EC 1.1.1.37). Catalysed by malate dehydrogenase: 107654903, mdh1ab (107670837), 107675721, 107684302; malate dehydrogenase: mdh2 (107686142), 107691667.

## Further reactions
* Acetyl-CoA => Acetoacetyl-CoA. 2 Acetyl-CoA <=> CoA + Acetoacetyl-CoA (R00238, EC 2.3.1.9). Catalysed by acetyl-CoA C-acetyltransferase: 107653722, 107679529, 107693222, 107696107.
* (2S)-Ethylmalonyl-CoA <=> (2R)-Ethylmalonyl-CoA (R09979, EC 5.1.99.1). Catalysed by methylmalonyl-CoA/ethylmalonyl-CoA epimerase: 107670763, mcee.
* Glycolate <=> Glyoxylate. Glycolate + NADP+ <=> Glyoxylate + NADPH + H+ (R00465, EC 1.1.1.79). Catalysed by glyoxylate/hydroxypyruvate reductase: 107656243, 107680659, grhprb.
* L-Glutamate => L-Glutamine. ATP + L-Glutamate + Ammonia <=> ADP + Orthophosphate + L-Glutamine (R00253, EC 6.3.1.2). Catalysed by glutamine synthetase: 107660462, 107662860, 107677515, 107677524, 107692327, 107700548, 107704001.
* Hydroxypyruvate <=> 2-Hydroxy-3-oxopropanoate (R01394, EC 5.3.1.22). Catalysed by hydroxypyruvate isomerase: hyi (107686797).
* D-Glycerate => 2-Phospho-D-glycerate. D-Glycerate + ATP <=> 2-Phospho-D-glycerate + ADP (R08572, EC 2.7.1.165). Catalysed by glycerate 2-kinase: 107657765, glyctk (107667023).
* Acetate => Acetyl-CoA. ATP + Acetate + CoA <=> AMP + Diphosphate + Acetyl-CoA (R00235, EC 6.2.1.1). Catalysed by acetyl-CoA synthetase: 107654857, 107659259, 107666475, 107681393, 107687920, 107696615.
* 4-Hydroxy-2-oxoglutarate <=> Pyruvate + Glyoxylate (R00470, EC 4.1.3.16). Catalysed by 4-hydroxy-2-oxoglutarate aldolase: hoga1 (107663482).
* N-Formylderivatives => Formate. L-Formylkynurenine + H2O <=> Formate + L-Kynurenine (R01959, EC 3.5.1.9). Catalysed by arylformamidase: afmid (107702031).

This pathway is Glyoxylate and dicarboxylate metabolism - Sinocyclocheilus anshuiensis.
KEGG pathway sanh00630
Class: Metabolism > Carbohydrate metabolism

## Modules complete in this genome
* Propanoyl-CoA metabolism, propanoyl-CoA => succinyl-CoA (M00741)
* Glycine cleavage system (M00621)
